Proline biosynthesis in Filifactor alocis ATCC 35896

Genome GCF_000163895.2 (Clostridia); 3 of 4 orthologous groups present.

- ProB, Glutamate 5-kinase (COG0263; EC 2.7.2.11): HMPREF0389_RS00855 (WP_014261851.1, 372 aa)
  L-glutamate + ATP = L-glutamyl 5-phosphate + ADP
- ProA, Gamma-glutamyl phosphate reductase (COG0014; EC 1.2.1.41): HMPREF0389_RS00860 (WP_014261852.1, 418 aa)
  L-glutamate 5-semialdehyde + phosphate + NADP(+) = L-glutamyl 5-phosphate + NADPH + H(+)
- ProC, Pyrroline-5-carboxylate reductase (COG0345; EC 1.5.1.2): HMPREF0389_RS02585 (WP_156775229.1, 264 aa)
  (1) L-proline + NAD(+) = (S)-1-pyrroline-5-carboxylate + NADH + 2 H(+). (2) L-proline + NADP(+) = (S)-1-pyrroline-5-carboxylate + NADPH + 2 H(+)
Not found in this genome: OCDMu (COG2423)
